Organism: Periophthalmus magnuspinnatus. Proteins placed by automatic annotation (unreviewed entries).

Member: carnitine O-palmitoyltransferase (EC 2.3.1.21). Genes: ENSPMGG00000005320.1 (A0A3B3ZPA2), ENSPMGG00000006381.1 (A0A3B3ZT98), ENSPMGG00000016290.1 (A0A3B4AUW2), ENSPMGG00000020416.1 (A0A3B4B8M5)
  (R)-carnitine + hexadecanoyl-CoA = O-hexadecanoyl-(R)-carnitine + CoA [RHEA:12661]
Member: carnitine O-palmitoyltransferase (EC 2.3.1.21); carnitine O-octanoyltransferase (EC 2.3.1.137). Genes: ENSPMGG00000015562.1 (A0A3B4AR08)
  (R)-carnitine + hexadecanoyl-CoA = O-hexadecanoyl-(R)-carnitine + CoA [RHEA:12661]
  octanoyl-CoA + (R)-carnitine = O-octanoyl-(R)-carnitine + CoA [RHEA:17177]
  4,8-dimethylnonanoyl-CoA + (R)-carnitine = O-4,8-dimethylnonanoyl-(R)-carnitine + CoA [RHEA:44860]
  (R)-carnitine + (9Z)-octadecenoyl-CoA = O-(9Z)-octadecenoyl-(R)-carnitine + CoA [RHEA:44856]
  eicosanoyl-CoA + (R)-carnitine = O-eicosanoyl-(R)-carnitine + CoA [RHEA:44844]
  tetradecanoyl-CoA + (R)-carnitine = O-tetradecanoyl-(R)-carnitine + CoA [RHEA:44832]
  (9Z)-tetradecenoyl-CoA + (R)-carnitine = O-(9Z)-tetradecenoyl-(R)-carnitine + CoA [RHEA:44848]
  (5Z)-tetradecenoyl-CoA + (R)-carnitine = O-(5Z)-tetradecenoyl-(R)-carnitine + CoA [RHEA:44852]
  decanoyl-CoA + (R)-carnitine = O-decanoyl-(R)-carnitine + CoA [RHEA:44828]
  (R)-carnitine + octadecanoyl-CoA = O-octadecanoyl-(R)-carnitine + CoA [RHEA:44840]
  dodecanoyl-CoA + (R)-carnitine = O-dodecanoyl-R-carnitine + CoA [RHEA:40279]
Member: enoyl-CoA hydratase (EC 4.2.1.17); long-chain-3-hydroxyacyl-CoA dehydrogenase (EC 1.1.1.211). Genes: ENSPMGG00000013580.1 (A0A3B4AJC8)
  a (3S)-3-hydroxyacyl-CoA = a (2E)-enoyl-CoA + H2O [RHEA:16105]
  a 4-saturated-(3S)-3-hydroxyacyl-CoA = a (3E)-enoyl-CoA + H2O [RHEA:20724]
  (3S)-hydroxyhexadecanoyl-CoA + NAD(+) = 3-oxohexadecanoyl-CoA + NADH + H(+) [RHEA:31159]
  (3S)-hydroxydecanoyl-CoA + NAD(+) = 3-oxodecanoyl-CoA + NADH + H(+) [RHEA:31187]
  (3S)-hydroxyhexadecanoyl-CoA = (2E)-hexadecenoyl-CoA + H2O [RHEA:31163]
  (3S)-hydroxyoctanoyl-CoA + NAD(+) = 3-oxooctanoyl-CoA + NADH + H(+) [RHEA:31195]
  (3S)-hydroxyoctanoyl-CoA = (2E)-octenoyl-CoA + H2O [RHEA:31199]
  (3S)-3-hydroxydodecanoyl-CoA = (2E)-dodecenoyl-CoA + H2O [RHEA:31075]
  (3S)-hydroxytetradecanoyl-CoA + NAD(+) = 3-oxotetradecanoyl-CoA + NADH + H(+) [RHEA:31167]
  (3S)-3-hydroxydodecanoyl-CoA + NAD(+) = 3-oxododecanoyl-CoA + NADH + H(+) [RHEA:31179]
  1'-[1,2-di-(9Z,12Z-octadecadienoyl)-sn-glycero-3-phospho]-3'-[1-(9Z,12Z-octadecadienoyl)-sn-glycero-3-phospho]-glycerol + hexadecanoyl-CoA = 1'-[1,2-di-(9Z,12Z-octadecadienoyl)-sn-glycero-3-phospho]-3'-[1-(9Z,12Z-octadecadienoyl)-2-hexadecanoyl-sn-glycero-3-phospho]-glycerol + CoA [RHEA:43680]
  1'-[1,2-di-(9Z,12Z-octadecadienoyl)-sn-glycero-3-phospho]-3'-[1-(9Z,12Z-octadecadienoyl)-sn-glycero-3-phospho]-glycerol + (9Z)-octadecenoyl-CoA = 1'-[1,2-di-(9Z,12Z-octadecadienoyl)-sn-glycero-3-phospho]-3'-[1-(9Z,12Z-octadecadienoyl)-2-(9Z-octadecenoyl)-sn-glycero-3-phospho]-glycerol + CoA [RHEA:43676]
  a long-chain (3S)-3-hydroxy fatty acyl-CoA + NAD(+) = a long-chain 3-oxo-fatty acyl-CoA + NADH + H(+) [RHEA:52656]
  1'-[1,2-di-(9Z,12Z-octadecadienoyl)-sn-glycero-3-phospho]-3'-[1-(9Z,12Z-octadecadienoyl)-sn-glycero-3-phospho]-glycerol + (9Z,12Z)-octadecadienoyl-CoA = 1',3'-bis-[1,2-di-(9Z,12Z-octadecadienoyl)-sn-glycero-3-phospho]-glycerol + CoA [RHEA:43672]
Member: enoyl-CoA hydratase (EC 4.2.1.17); long-chain-3-hydroxyacyl-CoA dehydrogenase (EC 1.1.1.211). Genes: ENSPMGG00000017815.1 (A0A3B4AXP3)
  a (3S)-3-hydroxyacyl-CoA = a (2E)-enoyl-CoA + H2O [RHEA:16105]
  a 4-saturated-(3S)-3-hydroxyacyl-CoA = a (3E)-enoyl-CoA + H2O [RHEA:20724]
  (3S)-hydroxyhexadecanoyl-CoA + NAD(+) = 3-oxohexadecanoyl-CoA + NADH + H(+) [RHEA:31159]
  (3S)-hydroxydecanoyl-CoA + NAD(+) = 3-oxodecanoyl-CoA + NADH + H(+) [RHEA:31187]
  (3S)-hydroxyoctanoyl-CoA + NAD(+) = 3-oxooctanoyl-CoA + NADH + H(+) [RHEA:31195]
  (3S)-hydroxyhexadecanoyl-CoA = (2E)-hexadecenoyl-CoA + H2O [RHEA:31163]
  (3S)-3-hydroxydodecanoyl-CoA + NAD(+) = 3-oxododecanoyl-CoA + NADH + H(+) [RHEA:31179]
  (3S)-hydroxytetradecanoyl-CoA + NAD(+) = 3-oxotetradecanoyl-CoA + NADH + H(+) [RHEA:31167]
  (3S)-hydroxyoctanoyl-CoA = (2E)-octenoyl-CoA + H2O [RHEA:31199]
  (3S)-3-hydroxydodecanoyl-CoA = (2E)-dodecenoyl-CoA + H2O [RHEA:31075]
  1'-[1,2-di-(9Z,12Z-octadecadienoyl)-sn-glycero-3-phospho]-3'-[1-(9Z,12Z-octadecadienoyl)-sn-glycero-3-phospho]-glycerol + (9Z,12Z)-octadecadienoyl-CoA = 1',3'-bis-[1,2-di-(9Z,12Z-octadecadienoyl)-sn-glycero-3-phospho]-glycerol + CoA [RHEA:43672]
  1'-[1,2-di-(9Z,12Z-octadecadienoyl)-sn-glycero-3-phospho]-3'-[1-(9Z,12Z-octadecadienoyl)-sn-glycero-3-phospho]-glycerol + (9Z)-octadecenoyl-CoA = 1'-[1,2-di-(9Z,12Z-octadecadienoyl)-sn-glycero-3-phospho]-3'-[1-(9Z,12Z-octadecadienoyl)-2-(9Z-octadecenoyl)-sn-glycero-3-phospho]-glycerol + CoA [RHEA:43676]
  1'-[1,2-di-(9Z,12Z-octadecadienoyl)-sn-glycero-3-phospho]-3'-[1-(9Z,12Z-octadecadienoyl)-sn-glycero-3-phospho]-glycerol + hexadecanoyl-CoA = 1'-[1,2-di-(9Z,12Z-octadecadienoyl)-sn-glycero-3-phospho]-3'-[1-(9Z,12Z-octadecadienoyl)-2-hexadecanoyl-sn-glycero-3-phospho]-glycerol + CoA [RHEA:43680]
  a long-chain (3S)-3-hydroxy fatty acyl-CoA + NAD(+) = a long-chain 3-oxo-fatty acyl-CoA + NADH + H(+) [RHEA:52656]
Member: carnitine O-octanoyltransferase (EC 2.3.1.137). Genes: ENSPMGG00000021442.1 (A0A3B4BDI9)
  octanoyl-CoA + (R)-carnitine = O-octanoyl-(R)-carnitine + CoA [RHEA:17177]
  4,8-dimethylnonanoyl-CoA + (R)-carnitine = O-4,8-dimethylnonanoyl-(R)-carnitine + CoA [RHEA:44860]
Member: 3-hydroxyacyl-CoA dehydrogenase (EC 1.1.1.35); enoyl-CoA hydratase (EC 4.2.1.17); Delta(3)-Delta(2)-enoyl-CoA isomerase (EC 5.3.3.8). Genes: ENSPMGG00000011779.1 (A0A3B4ABJ7)
  a (3S)-3-hydroxyacyl-CoA + NAD(+) = a 3-oxoacyl-CoA + NADH + H(+) [RHEA:22432]
  a 4-saturated-(3S)-3-hydroxyacyl-CoA = a (3E)-enoyl-CoA + H2O [RHEA:20724]
  a (3E)-enoyl-CoA = a 4-saturated (2E)-enoyl-CoA [RHEA:45228]
  a (3Z)-enoyl-CoA = a 4-saturated (2E)-enoyl-CoA [RHEA:45900]
  (3S)-hydroxyhexadecanoyl-CoA + NAD(+) = 3-oxohexadecanoyl-CoA + NADH + H(+) [RHEA:31159]
  (3S)-hydroxyhexanoyl-CoA = (2E)-hexenoyl-CoA + H2O [RHEA:30547]
  (3S)-hydroxydecanoyl-CoA = (2E)-decenoyl-CoA + H2O [RHEA:31191]
  (3S)-hydroxydecanoyl-CoA + NAD(+) = 3-oxodecanoyl-CoA + NADH + H(+) [RHEA:31187]
  (3E)-decenoyl-CoA = (2E)-decenoyl-CoA [RHEA:45752]
  (3E)-hexenoyl-CoA = (2E)-hexenoyl-CoA [RHEA:45736]
  (3S)-hydroxyhexadecanoyl-CoA = (2E)-hexadecenoyl-CoA + H2O [RHEA:31163]
  (3Z)-hexenoyl-CoA = (2E)-hexenoyl-CoA [RHEA:45748]
  (3E,5Z)-tetradecadienoyl-CoA = (2E,5Z)-tetradecadienoyl-CoA [RHEA:47464]
  (3E,5Z)-octadienoyl-CoA = (2E,5Z)-octadienoyl-CoA [RHEA:49932]
  (2S,3S)-3-hydroxy-2-methylbutanoyl-CoA = (2E)-2-methylbut-2-enoyl-CoA + H2O [RHEA:31119]
  (2E)-hexadecenedioyl-CoA + H2O = (3S)-hydroxyhexadecanedioyl-CoA [RHEA:40259]
  (3S)-hydroxyhexadecanedioyl-CoA + NAD(+) = 3-oxohexadecanedioyl-CoA + NADH + H(+) [RHEA:40267]
Member: 3-hydroxyacyl-CoA dehydrogenase (EC 1.1.1.35); enoyl-CoA hydratase (EC 4.2.1.17); Delta(3)-Delta(2)-enoyl-CoA isomerase (EC 5.3.3.8). Genes: ENSPMGG00000011779.1 (A0A3B4ACI4)
  a (3S)-3-hydroxyacyl-CoA + NAD(+) = a 3-oxoacyl-CoA + NADH + H(+) [RHEA:22432]
  a 4-saturated-(3S)-3-hydroxyacyl-CoA = a (3E)-enoyl-CoA + H2O [RHEA:20724]
  a (3E)-enoyl-CoA = a 4-saturated (2E)-enoyl-CoA [RHEA:45228]
  a (3Z)-enoyl-CoA = a 4-saturated (2E)-enoyl-CoA [RHEA:45900]
  (3S)-hydroxyhexadecanoyl-CoA + NAD(+) = 3-oxohexadecanoyl-CoA + NADH + H(+) [RHEA:31159]
  (3S)-hydroxyhexanoyl-CoA = (2E)-hexenoyl-CoA + H2O [RHEA:30547]
  (3S)-hydroxydecanoyl-CoA = (2E)-decenoyl-CoA + H2O [RHEA:31191]
  (3S)-hydroxydecanoyl-CoA + NAD(+) = 3-oxodecanoyl-CoA + NADH + H(+) [RHEA:31187]
  (3E)-decenoyl-CoA = (2E)-decenoyl-CoA [RHEA:45752]
  (3E)-hexenoyl-CoA = (2E)-hexenoyl-CoA [RHEA:45736]
  (3S)-hydroxyhexadecanoyl-CoA = (2E)-hexadecenoyl-CoA + H2O [RHEA:31163]
  (3E,5Z)-tetradecadienoyl-CoA = (2E,5Z)-tetradecadienoyl-CoA [RHEA:47464]
  (3Z)-hexenoyl-CoA = (2E)-hexenoyl-CoA [RHEA:45748]
  (3E,5Z)-octadienoyl-CoA = (2E,5Z)-octadienoyl-CoA [RHEA:49932]
  (3S)-hydroxyhexadecanedioyl-CoA + NAD(+) = 3-oxohexadecanedioyl-CoA + NADH + H(+) [RHEA:40267]
  (2S,3S)-3-hydroxy-2-methylbutanoyl-CoA = (2E)-2-methylbut-2-enoyl-CoA + H2O [RHEA:31119]
  (2E)-hexadecenedioyl-CoA + H2O = (3S)-hydroxyhexadecanedioyl-CoA [RHEA:40259]
Member. Genes: ENSPMGG00000009215.1 (A0A3B4A396)
  (3E,5Z)-octadienoyl-CoA = (2E,4E)-octadienoyl-CoA [RHEA:45244]
  (3E,5Z,8Z,11Z,14Z)-eicosapentaenoyl-CoA = (2E,4E,8Z,11Z,14Z)-eicosapentaenoyl-CoA [RHEA:45224]

Pathway: fatty acid beta-oxidation (lipid metabolism) in Periophthalmus magnuspinnatus.
